Organism: Micromonas pusilla CCMP1545
Source: MpusillaCyc enzyme list, placed on PMN pathways by enzyme name (computationally predicted pathway/genome database)

Reactions in order:
1. adenosine + ATP => H+ + AMP + ADP (EC 2.7.1.20)
   enzyme: adenosine kinase, encoded by MICPUC2.GENEWISE1PLUS.C_60096, MICPUC2.PM.C_SCAFFOLD_1000092

Genes (2): MICPUC2.GENEWISE1PLUS.C_60096, MICPUC2.PM.C_SCAFFOLD_1000092

Pathway name: adenine and adenosine salvage VI

Identifier: PWY-6619
Pathway class: Adenine and Adenosine Salvage
Evidence in the reference record: computational

Summary (from the reference record of this pathway):
Adenosine nucleotides can be synthesized de novo. In that route AMP (AMP) is synthesized via inosine-5'-phosphate (IMP) and adenylo-succinate, which is converted to AMP by the action of adenylosuccinate lyase (see adenosine nucleotides de novo biosynthesis). Note that the free base adenine or the ribonucleoside adenosine are not produced via the de novo pathway. Many organisms can also recycle adenosine nucleotides by a combination of degradation and salvage pathways. The degradation pathways are responsible for the conversion of the nucleotides to the nucleoside (adenosine) and free base form (adenine), and further degradation to compounds that can be catabolized to basic building blocks (for example, see adenosine nucleotides degradation II). However, both adenosine and adenine can be salvaged by certain enzymes, and be converted back to nucleotide form. The enzyme adenosine kinase (EC 2.7.1.20) can phosphorylate adenosine directly to the mono-nucleotide AMP. The enzyme has been described in bacteria, yeast, plants and animals [PMID 5092557, 8577746, 11115893, 16511094, 17869216, 19329636]. Other routes from adenosine to AMP involve two steps, and are described in adenine and adenosine salvage I and adenine and adenosine salvage II. Either of these routes enables the organism to salvage the degradation products of adenosine nucleotides, and recycle them back to nucleotide form.
